Organism: Hartmannibacter diazotrophicus. Proteins placed by automatic annotation (unreviewed entries).

Other members. Genes: lspA (HDIA_1080, A0A2C9D4C2)

Pathway: lipoprotein biosynthesis (signal peptide cleavage) (protein modification) in Hartmannibacter diazotrophicus.
